# Cationic antimicrobial peptide (CAMP) resistance - Buttiauxella selenatireducens
KEGG pathway bsel01503
Organism: Buttiauxella selenatireducens (Prokaryotes > Bacteria > Enterobacteria > Buttiauxella)
Projected from a reference pathway through KEGG orthologs, so not all of it need apply to this organism.
Only part of this genome's gene assignments is listed here.
Class: Human Diseases > Drug resistance: antimicrobial

Cationic antimicrobial peptides (CAMPs) play an important role in host defense against microbial infection and are key components of the innate immune response. These are found among all classes of life ranging from prokaryotes to humans. In addition to the natural peptides, thousands of synthetic variants have been produced. CAMPs weaken the integrity of the bacterial inner and outer membranes and subsequently kill bacterial cells. On the other hand, bacteria have developed a number of mechanisms against CAMPs. These resistance mechanisms include decreased affinity to CAMPs by substitution of anionic cell surface constituents with cationic molecules; biosynthesis and crosslinking of cell envelope components; external trapping mechanisms that bind or neutralize the CAMPs by direct secretion of proteins, or the release of CAMPs binding molecules from the host cell surface; membrane efflux pumps; and production of peptidases.

## Interactions and regulation (reference wiring, genes placed by orthology)
C18G peptide activates phoQ.
phoQ activates phoP.
phoP induces expression of pagP, arnB, arnC, arnD, arnT and arnE.
pmrA induces expression of arnB, arnC, arnD, arnT and arnE.
sapA binds sapB.
sapD binds sapB.
sapF binds sapC.
nlpE activates cpxA.
acrA binds acrB.
The complex of acrA + acrB binds tolC.
lpxA activates KDO2-lipid A.
marA induces expression of acrA, acrB and tolC.
RHD99_09800 [dltC] binds D-Alanine.

## Genes
lpxA (RHD99_09735): UDP-N-acetylglucosamine acyltransferase [K00677; EC 2.3.1.129]
lpxA (RHD99_19670): UDP-N-acetylglucosamine acyltransferase [K00677; EC 2.3.1.129]
amiC (RHD99_04180): N-acetylmuramoyl-L-alanine amidase [K01448; EC 3.5.1.28]
amiA (RHD99_06115): N-acetylmuramoyl-L-alanine amidase [K01448; EC 3.5.1.28]
amiB (RHD99_21465): N-acetylmuramoyl-L-alanine amidase [K01448; EC 3.5.1.28]
acrA (RHD99_18700): membrane fusion protein, multidrug efflux system [K03585]
dsbA (RHD99_23675): protein dithiol oxidoreductase (disulfide-forming) [K03673; EC 1.8.4.15]
ppiA (RHD99_01680): peptidyl-prolyl cis-trans isomerase A (cyclophilin A) [K03767; EC 5.2.1.8]
degP (RHD99_19760): serine protease Do [K04771; EC 3.4.21.107]
nlpE (RHD99_19605): copper homeostasis protein (lipoprotein) [K06079]
arnT (RHD99_16075): 4-amino-4-deoxy-L-arabinose transferase [K07264; EC 2.4.2.43]
phoQ (RHD99_15110): two-component system, OmpR family, sensor histidine kinase PhoQ [K07637; EC 2.7.13.3]
cpxA (RHD99_23365): two-component system, OmpR family, sensor histidine kinase CpxA [K07640; EC 2.7.13.3]
phoP (RHD99_15105): two-component system, OmpR family, response regulator PhoP [K07660]
pmrA (RHD99_02455): two-component system, OmpR family, response regulator BasR [K07771]
arnB (RHD99_16095): UDP-4-amino-4-deoxy-L-arabinose-oxoglutarate aminotransferase [K07806; EC 2.6.1.87]
arnC (RHD99_16090): undecaprenyl-phosphate 4-deoxy-4-formamido-L-arabinose transferase [K10012; EC 2.4.2.53]
tolC (RHD99_20420): outer membrane protein [K12340]
arnE (RHD99_16070): undecaprenyl phosphate-alpha-L-ara4N flippase subunit ArnE [K12962]
pagP (RHD99_17815): lipid IVA palmitoyltransferase [K12973; EC 2.3.1.251]
eptB (RHD99_00210): KDO II ethanolaminephosphotransferase [K12975; EC 2.7.8.42]
arnD (RHD99_16080): undecaprenyl phosphate-alpha-L-ara4FN deformylase [K13014; EC 3.5.1.-]
marA (RHD99_12030): AraC family transcriptional regulator, mar-sox-rob regulon activator [K13632]
RHD99_09800: acyl carrier protein [K14188; EC 6.1.1.13]
acrB (RHD99_18705): multidrug efflux pump [K18138]
sapA (RHD99_11165): cationic peptide transport system substrate-binding protein [K19226]
sapB (RHD99_11160): cationic peptide transport system permease protein [K19227]
sapC (RHD99_11155): cationic peptide transport system permease protein [K19228]
sapD (RHD99_11150): cationic peptide transport system ATP-binding protein [K19229]
sapF (RHD99_11145): cationic peptide transport system ATP-binding protein [K19230]
